Acetyl-CoA biosynthesis in Faecalicatena contorta

Class: Metabolic intermediate biosynthesis. Proteins placed by automatic annotation (unreviewed entries).

Sub-pathway: acetyl-CoA from acetate
Step 1 of 2: acetate kinase (EC 2.7.2.1). Genes: ackA (SAMN05216529_101106, A0A316A2Y9)
  acetate + ATP = acetyl phosphate + ADP [RHEA:11352]
